Tepidiforma flava YIM 72310

Carbohydrate-active enzymes of this genome, by CAZy family (locus or protein name [GenBank protein]).
Taxonomy ID: 3004094
Lineage: cellular organisms; Bacteria; Bacillati; Chloroflexota; Tepidiformia; Tepidiformales; Tepidiformaceae; Tepidiforma
Glycoside Hydrolases (GH) in 15 proteins; GlycosylTransferases (GT) in 28 proteins; Carbohydrate Esterases (CE) in 2 proteins; Carbohydrate-Binding Modules (CBM) in 6 proteins

GH1
  O0235_11160 [WBL35337.1]
GH13
  O0235_10685 (fragment) [WBL37548.1]
  O0235_10660 (fragment) [WBL35247.1]
  O0235_10690 (fragment) [WBL35252.1]
  O0235_10665 (fragment) [WBL35248.1]
  O0235_14315 [WBL35925.1]
GH18
  O0235_14275 [WBL35917.1]
GH23
  O0235_07105 [WBL37334.1]
GH29
  O0235_07465 [WBL37404.1]
GH36
  O0235_03845 [WBL36698.1]
GH38
  O0235_12995 [WBL35682.1]
GH57
  O0235_01890 [WBL36349.1]
GH77
  O0235_12420 (MalQ) [WBL35571.1]
GH176
  O0235_07650 [WBL37440.1]
GT2
  O0235_04140 [WBL36757.1]
  O0235_09980 [WBL35115.1]
  O0235_07275 [WBL37367.1]
  O0235_09955 [WBL35110.1]
  O0235_12520 [WBL35588.1]
  O0235_02010 [WBL36371.1]
  O0235_07975 [WBL34731.1]
  O0235_08625 [WBL34858.1]
GT4
  O0235_07280 (fragment) [WBL37368.1]
  O0235_02895 (fragment) [WBL36520.1]
  O0235_12510 [WBL35586.1]
  O0235_09950 [WBL35109.1]
  O0235_11345 [WBL35371.1]
  O0235_07285 [WBL37369.1]
  O0235_11620 [WBL35420.1]
  O0235_07770 [WBL37463.1]
  O0235_07645 [WBL37439.1]
GT5
  O0235_01895 (fragment) [WBL36350.1]
  O0235_01900 (fragment) [WBL36351.1]
GT20
  O0235_09085 [WBL34947.1]
GT28
  O0235_11705 [WBL35436.1]
GT35
  O0235_01880 (GlgP) (fragment) [WBL37504.1]
  O0235_01875 (fragment) [WBL37588.1]
  O0235_01870 (fragment) [WBL37503.1]
  O0235_01885 (GlgP) (fragment) [WBL36348.1]
GT51
  O0235_12390 [WBL35565.1]
GT119
  O0235_03005 (RodA) [WBL36541.1]
GTnc
  O0235_06610 [WBL37235.1]
CE9
  O0235_09585 (NagA) [WBL35037.1]
CE14
  O0235_06990 [WBL37311.1]
CBM50
  O0235_08325 [WBL34801.1]
  O0235_07415 [WBL37394.1]
  O0235_03625 [WBL36654.1]
CBM50+CBM50
  O0235_03155 [WBL36570.1]
  O0235_08350 [WBL34806.1]
CBM50+CBM50+GH23
  O0235_07750 [WBL37459.1]